Metabolic network bigg_STM_v1_0 of Salmonella typhimurium (strain LT2 / SGSC1412 / ATCC 700720): one group of reactions.

- Prephenate dehydrogenase (PPND): NAD(+) + prephenate => NADH + CO2 + 3-(4-hydroxyphenyl)pyruvate [cytoplasm]. Genes: tyrA
- Enoyl-[acyl-carrier-protein] reductase (NADH) (n-C12:0) (EAR120x): NADH + trans-Dodec-2-enoyl-[acp] => NAD(+) + Dodecanoyl-[acyl-carrier protein] [cytoplasm]. Genes: fabI
- Enoyl-[acyl-carrier-protein] reductase (NADPH) (n-C12:0) (EAR120y): NADPH + trans-Dodec-2-enoyl-[acp] => NADP(+) + Dodecanoyl-[acyl-carrier protein] [cytoplasm]. Genes: fabI
- Enoyl-[acyl-carrier-protein] reductase (NADH) (n-C16:0) (EAR160x): NADH + trans-Hexadec-2-enoyl-[acp] => NAD(+) + palmitoyl-[acyl-carrier protein] [cytoplasm]. Genes: fabI
- Enoyl-[acyl-carrier-protein] reductase (NADPH) (n-C16:0) (EAR160y): NADPH + trans-Hexadec-2-enoyl-[acp] => NADP(+) + palmitoyl-[acyl-carrier protein] [cytoplasm]. Genes: fabI
- UDP-N-acetylenolpyruvoylglucosamine reductase (UAPGR): NADPH + H(+) + UDP-N-acetyl-3-O-(1-carboxyvinyl)-alpha-D-glucosamine => UDP-N-acetyl-alpha-D-muramate + NADP(+) [cytoplasm]. Genes: murB
- Acyl-CoA dehydrogenase (octanoyl-CoA) (ACOAD3f): octanoyl-CoA + FAD <=> FADH2 + (2E)-octenoyl-CoA + 2 H(+) [cytoplasm]. Genes: yafH
- Acyl-CoA dehydrogenase (octadecanoyl-CoA) (ACOAD8f): octadecanoyl-CoA + FAD <=> (2E)-octadecenoyl-CoA + FADH2 + 2 H(+) [cytoplasm]. Genes: yafH
- Precorrin-6A reductase (CPC6R): NADPH + Cobalt-precorrin 6 => NADP(+) + precorrin-6B [cytoplasm]. Genes: cbiJ
- Oxygen Independent coproporphyrinogen-III oxidase (CPPPGO2): 2 S-adenosyl-L-methionine + coproporphyrinogen III => 2 5'-deoxyadenosine + 2 CO2 + protoporphyrinogen IX + 2 L-methionine [cytoplasm]. Genes: hemN
- Acyl-CoA dehydrogenase (hexanoyl-CoA) (ACOAD2f): hexanoyl-CoA + FAD <=> (2E)-hexenoyl-CoA + FADH2 + 2 H(+) [cytoplasm]. Genes: yafH
- Acyl-CoA dehydrogenase (decanoyl-CoA) (ACOAD4f): decanoyl-CoA + FAD <=> FADH2 + (2E)-decenoyl-CoA + 2 H(+) [cytoplasm]. Genes: yafH
- Acyl-CoA dehydrogenase (dodecanoyl-CoA) (ACOAD5f): dodecanoyl-CoA + FAD <=> (2E)-dodecenoyl-CoA + FADH2 + 2 H(+) [cytoplasm]. Genes: yafH
- Acyl-CoA dehydrogenase (tetradecanoyl-CoA) (ACOAD6f): (2E)-tetradecenoyl-CoA + FADH2 + 2 H(+) <=> tetradecanoyl-CoA + FAD [cytoplasm]. Genes: yafH
- Acyl-CoA dehydrogenase (hexadecanoyl-CoA) (ACOAD7f): (2E)-hexadecenoyl-CoA + FADH2 + 2 H(+) <=> hexadecanoyl-CoA + FAD [cytoplasm]. Genes: yafH
- 2,3-dihydro-2,3-dihydroxybenzoate dehydrogenase (DHBD): (2S,3S)-2,3-dihydroxy-2,3-dihydrobenzoate + NAD(+) => NADH + H(+) + 2,3-dihydroxybenzoate [cytoplasm]. Genes: entA
- Protoporphyrinogen oxidase (aerobic) (PPPGO): 2 protoporphyrinogen IX + 3 O2 => 2 protoporphyrin IX + 6 H2O [cytoplasm]. Genes: hemG
- Protoporphyrinogen oxidase (anaerobic) (PPPGO3): protoporphyrinogen IX + 3 fumarate => protoporphyrin IX + 3 succinate [cytoplasm]. Genes: hemG
- Sirohydrochlorin dehydrogenase (NAD) (SHCHD2): NAD(+) + Dihydrosirohydrochlorin => NADH + 2 H(+) + sirohydrochlorin [cytoplasm]. Genes: cysG
- Dihydoorotic acid dehydrogenase (quinone8) (DHORD2): ubiquinone-8 + (S)-dihydroorotate => ubiquinol-8 + orotate [cytoplasm]. Genes: pyrD
- Succinate dehydrogenase (irreversible) (SUCDi): ubiquinone-8 + succinate => ubiquinol-8 + fumarate [cytoplasm]. Genes: sdhC and sdhD and sdhA and sdhB
- Acyl-CoA dehydrogenase (butanoyl-CoA) (ACOAD1f): butanoyl-CoA + FAD <=> FADH2 + (2E)-butenoyl-CoA + 2 H(+) [cytoplasm]. Genes: yafH
- Coproporphyrinogen oxidase (O2 required) (CPPPGO): 2 H(+) + O2 + coproporphyrinogen III => 2 CO2 + protoporphyrinogen IX + 2 H2O [cytoplasm]. Genes: hemF
- Enoyl-[acyl-carrier-protein] reductase (NADH) (n-C12:1) (EAR121x): NADH + Trans-3-cis-5-dodecenoyl-[acyl-carrier protein] => NAD(+) + Cis-dodec-5-enoyl-[acyl-carrier protein] (n-C12:1) [cytoplasm]. Genes: fabI
- Enoyl-[acyl-carrier-protein] reductase (NADPH) (n-C12:1) (EAR121y): NADPH + Trans-3-cis-5-dodecenoyl-[acyl-carrier protein] => NADP(+) + Cis-dodec-5-enoyl-[acyl-carrier protein] (n-C12:1) [cytoplasm]. Genes: fabI
- Enoyl-[acyl-carrier-protein] reductase (NADH) (n-C14:1) (EAR141x): NADH + Trans-3-cis-7-myristoleoyl-[acyl-carrier protein] => NAD(+) + Cis-tetradec-7-enoyl-[acyl-carrier protein] (n-C14:1) [cytoplasm]. Genes: fabI
- Enoyl-[acyl-carrier-protein] reductase (NADPH) (n-C14:1) (EAR141y): NADPH + Trans-3-cis-7-myristoleoyl-[acyl-carrier protein] => NADP(+) + Cis-tetradec-7-enoyl-[acyl-carrier protein] (n-C14:1) [cytoplasm]. Genes: fabI
- Enoyl-[acyl-carrier-protein] reductase (NADH) (n-C16:1) (EAR161x): NADH + Trans-3-cis-9-palmitoleoyl-[acyl-carrier protein] => NAD(+) + Cis-hexadec-9-enoyl-[acyl-carrier protein] (n-C16:1) [cytoplasm]. Genes: fabI
- Enoyl-[acyl-carrier-protein] reductase (NADPH) (n-C16:1) (EAR161y): NADPH + Trans-3-cis-9-palmitoleoyl-[acyl-carrier protein] => NADP(+) + Cis-hexadec-9-enoyl-[acyl-carrier protein] (n-C16:1) [cytoplasm]. Genes: fabI
- Enoyl-[acyl-carrier-protein] reductase (NADH) (n-C18:0) (EAR180x): NADH + (2E)-Octadecenoyl-[acp] => NAD(+) + Octadecanoyl-ACP (n-C18:0ACP) [cytoplasm]. Genes: fabI
- Enoyl-[acyl-carrier-protein] reductase (NADPH) (n-C18:0) (EAR180y): NADPH + (2E)-Octadecenoyl-[acp] => NADP(+) + Octadecanoyl-ACP (n-C18:0ACP) [cytoplasm]. Genes: fabI
- Enoyl-[acyl-carrier-protein] reductase (NADH) (n-C18:1) (EAR181x): NADH + Trans-3-cis-11-vacceoyl-[acyl-carrier protein] => NAD(+) + Cis-octadec-11-enoyl-[acyl-carrier protein] (n-C18:1) [cytoplasm]. Genes: fabI
- Enoyl-[acyl-carrier-protein] reductase (NADPH) (n-C18:1) (EAR181y): NADPH + Trans-3-cis-11-vacceoyl-[acyl-carrier protein] => NADP(+) + Cis-octadec-11-enoyl-[acyl-carrier protein] (n-C18:1) [cytoplasm]. Genes: fabI
- Fumarate reductase (FRD3): 2-demethylmenaquinol-8 + fumarate => 2-demethylmenaquinone-8 + succinate [cytoplasm]. Genes: frdC and frdD and frdA and frdB

Group: Oxidoreductases: acting on the CH-CH group of donors (EC 1.3)
